MapMan bin: Protein modification > targeting peptide maturation > plastid > stromal processing peptidase (SPP)
Species: Digitaria exilis
Database: MapMan bin assignment (PLAZA 5.0)
Identifier: 18.11.3.5
Parent bin: Protein modification > targeting peptide maturation > plastid

Genes assigned to this bin (2):
- Dexi4A01G0018100
- Dexi4B01G0017680
